Ribosome 50S subunit in Methanococcoides burtonii DSM 6242

Genome GCF_000013725.1 (Euryarchaeota); 18 of 33 orthologous groups present.

- RplA, Ribosomal protein L1 (COG0081): MBUR_RS10065 (WP_011499969.1, 213 aa)
- RplB, Ribosomal protein L2 (COG0090): MBUR_RS00025 (WP_011498192.1, 237 aa)
- RplC, Ribosomal protein L3 (COG0087): MBUR_RS00010 (WP_011498189.1, 337 aa)
- RplD, Ribosomal protein L4 (COG0088): MBUR_RS00015 (WP_011498190.1, 253 aa)
- RplE, Ribosomal protein L5 (COG0094): MBUR_RS00075 (WP_048063435.1, 165 aa)
- RplF, Ribosomal protein L6P/L9E (COG0097): MBUR_RS00090 (WP_011498205.1, 177 aa)
- RplJ, Ribosomal protein L10 (COG0244): MBUR_RS10070 (WP_157196712.1, 338 aa)
- RplK, Ribosomal protein L11 (COG0080): MBUR_RS10060 (WP_011499968.1, 161 aa)
- RplM, Ribosomal protein L13 (COG0102): MBUR_RS12405 (WP_011500375.1, 139 aa)
- RplN, Ribosomal protein L14 (COG0093): MBUR_RS00060 (WP_011498199.1, 132 aa)
- RplO, Ribosomal protein L15 (COG0200): MBUR_RS00120 (WP_011498211.1, 147 aa)
- RplP, Ribosomal protein L16/L10AE (COG0197): MBUR_RS07330 (WP_011499478.1, 172 aa)
- RplR, Ribosomal protein L18 (COG0256): MBUR_RS00105 (WP_011498208.1, 173 aa)
- RplV, Ribosomal protein L22 (COG0091): MBUR_RS00035 (WP_011498194.1, 151 aa)
- RplW, Ribosomal protein L23 (COG0089): MBUR_RS00020 (WP_011498191.1, 82 aa)
- RplX, Ribosomal protein L24 (COG0198): MBUR_RS00065 (WP_011498200.1, 117 aa)
- RpmC, Ribosomal protein L29 (COG0255): MBUR_RS00045 (WP_011498196.1, 67 aa)
- RpmD, Ribosomal protein L30/L7E (COG1841): MBUR_RS00115 (WP_011498210.1, 153 aa)
Not found in this genome: RplI (COG0359), RplL (COG0222), RplQ (COG0203), RplS (COG0335), RplT (COG0292), RplU (COG0261), RplY (COG1825), RpmA (COG0211), RpmB (COG0227), RpmE (COG0254), RpmF (COG0333), RpmG (COG0267), RpmH (COG0230), RpmI (COG0291), RpmJ (COG0257)
